Pathway: C-type lectin receptor signaling pathway - Alligator sinensis (Chinese alligator)
KEGG pathway asn04625
Organism: Alligator sinensis (Chinese alligator) (Eukaryotes > Animals > Reptiles > Crocodylia)
The steps and any description are KEGG's general ones. This genome's genes are matched to them by orthology.
Class: Organismal Systems > Immune system

C-type lectin receptors (CLRs) are a large superfamily of proteins characterized by the presence of one or more C-type lectin-like domains (CTLDs). CLRs function as pattern-recognition receptors (PRRs) for pathogen-derived ligands in dendric cells, macrophages, neutrophils, etc., such as Dectin-1 and Dectin-2 for recognition of fungi-derived B-glucan and high mannose-type carbohydrates. Upon ligand binding, CLRs stimulate intracellular signaling cascades that induce the production of inflammatory cytokines and chemokines, consequently triggering innate and adaptive immunity to pathogens.

Interactions and regulation (reference wiring, genes placed by orthology):
* Key: -> activation, -| inhibition, => induced expression, =| repressed expression, --- binding, -+- dissociation, ..> indirect effect, -/- lost interaction, ... state change.
* RELA --- RELB
* the complex of RELA + RELB => IL12A/IL12B; 102369595 [IL1B]/112547978 [IL1B]
* 1,3-beta-D-Glucan -> 102369359 [CLEC7A] group (102369359 [CLEC7A], 102379567 [CLEC7A], 102384537 [CLEC7A], 106722537 [CLEC7A], 106722538 [CLEC7A], 106722539 [CLEC7A], 112548293 [CLEC7A], 112548845 [CLEC7A], 112551376 [CLEC7A], 112551377 [CLEC7A])
* 102369359 [CLEC7A] group --- SYK; LSP1
* LSP1 -> HRAS group (HRAS, KRAS, NRAS, MRAS, RRAS2, RRAS, 112547860 [KRAS]) (phosphorylation, indirect effect)
* HRAS group -> RAF1
* RAF1 -> RELA (phosphorylation)
* SYK -> PLCG2
* SYK --- PTPN11/102386995 [PTPN11]
* SYK -> MAP3K14 (phosphorylation, indirect effect)
* PLCG2 -> D-myo-Inositol 1,4,5-trisphosphate; Diacylglycerol
* D-myo-Inositol 1,4,5-trisphosphate -> ITPR1/ITPR3/102379727 [ITPR2]
* MAP3K14 -> CHUK (phosphorylation)
* CHUK -> NFKB2 (phosphorylation)
* Calcium cation -> CALML6 group (CALML6, CALM2, CALM3, CALM1, CALML4, 102369688 [CALM])
* CALML6 group -> PPP3CC group (PPP3CC, PPP3CB, PPP3CA, PPP3R1)
* PPP3CC group -> NFATC1 group (NFATC1, NFATC2, NFATC3, NFATC4) (dephosphorylation)
* the complex of 102383266 [NLRP3] + 102373125 [PYCARD] -> 102373345 [CASP1]
* RELB --- NFKB2
* NFATC1 group => IL10; EGR2; PTGS2
* D-Mannose -> 102368607 [CLEC4L_M]
* 102368607 [CLEC4L_M] --- LSP1
* LSP1 --- ARHGEF12
* LSP1 -> SRC (indirect effect)
* ARHGEF12 -> HRAS group; RHOA/102383248 [RHOA]
* RHOA/102383248 [RHOA] -> PAK1 (indirect effect)
* PAK1 -> RAF1 (phosphorylation)
* RAF1 --- KSR1; PLK3
* RELA --- NFKB1
* SRC -> RAF1 (phosphorylation)
* FCER1G --- SYK
* SYK -> CARD9
* CARD9 --- BCL10
* BCL10 --- MALT1/102374052 [MALT1]/102382314 [MALT1]
* CBLB -| 102369359 [CLEC7A] group; SYK (ubiquitination)
* PRKCD -> MAPK1/102375250 [ERK]
* PRKCD -> CARD9 (phosphorylation)
* MAPK1/102375250 [ERK] -> Hydrogen peroxide/Hydroxyl radical (indirect effect)
* Hydrogen peroxide/Hydroxyl radical -> 102383266 [NLRP3]
* 102383266 [NLRP3] --- 102373125 [PYCARD]
* the complex of CARD9 + BCL10 + MALT1/102374052 [MALT1]/102382314 [MALT1] -> the complex of IKBKG + CHUK/IKBKB; MAPK12 group (MAPK12, MAPK11, MAPK13, MAPK14); MAPK9/MAPK8/102374542 [JNK]; MAPK1/102375250 [ERK]
* MAPK1/102375250 [ERK] -> JUN (phosphorylation)
* MAPK9/MAPK8/102374542 [JNK] -> JUN (phosphorylation)
* MAPK12 group -> JUN (phosphorylation)
* the complex of IKBKG + CHUK/IKBKB phosphorylates NFKBIA
* NFKBIA -+- the complex of NFKB1 + RELA
* the complex of CARD9 + BCL10 + MALT1/102374052 [MALT1]/102382314 [MALT1] -> 102384848 [CASP8]/102385102 [CASP8]; the complex of IKBKG + CHUK/IKBKB; MAPK12 group; MAPK9/MAPK8/102374542 [JNK]; MAPK1/102375250 [ERK]
* 102384848 [CASP8]/102385102 [CASP8] --- 102373125 [PYCARD]
* the complex of IKBKG + CHUK/IKBKB phosphorylates NFKBIA
* NFKBIA -+- the complex of NFKB1 + RELA
* IKBKG --- CHUK/IKBKB
* JUN => IL12A/IL12B
* the complex of NFKB1 + RELA => 102369595 [IL1B]/112547978 [IL1B]; 102378738 [TNF]; IL6; IL12A/IL12B; IL10; IL23A
* L-Fucose -> 102368607 [CLEC4L_M]
* LSP1 --- IKBKE; CYLD/102369160 [CYLD]/102384158 [CYLD]
* IKBKE -> STAT1 (phosphorylation)
* IKBKE -| CYLD/102369160 [CYLD]/102384158 [CYLD] (phosphorylation)
* MAPKAPK2 -> LSP1 (phosphorylation)
* the complex of NFKB1 + RELA => IL6; IL10; IL12A/IL12B
* IRF9 --- STAT1
* STAT1 --- STAT2
* the complex of NFKB1 + RELA => IL6; IL23A; 102369595 [IL1B]/112547978 [IL1B]; 102378738 [TNF]
* the complex of STAT2 + STAT1 + IRF9 => 102377557 [IL17D]
* Mycobacterial trehalose dimycolate -> 106722716 [CLEC4E]
* 106722716 [CLEC4E] --- FCER1G
* D-Mannose -> 106722716 [CLEC4E]
* Mycobacterial trehalose dimycolate -> 102385046 [CLEC4D]
* 102385046 [CLEC4D] --- FCER1G
* the complex of CARD9 + BCL10 + MALT1/102374052 [MALT1]/102382314 [MALT1] -> the complex of IKBKG + CHUK/IKBKB
* the complex of CARD9 + BCL10 + MALT1/102374052 [MALT1]/102382314 [MALT1] -> PIK3CB group (PIK3CB, PIK3CA, PIK3CD, PIK3R2, PIK3R1, 102380057 [PIK3R1_2_3]) (indirect effect)
* PIK3CB group -> AKT1/AKT2/AKT3 (indirect effect)
* AKT1/AKT2/AKT3 -> MDM2 (phosphorylation)
* the complex of IKBKG + CHUK/IKBKB phosphorylates NFKBIA
* NFKBIA -+- the complex of NFKB1 + RELA
* MDM2 --- IRF1
* NFKB1 => IL10; CCL17
* NFKB1 =| IL6; IL12A/IL12B; IL23A
* the complex of MDM2 + IRF1 =| IL12A/IL12B
* 106722716 [CLEC4E] --- 102385046 [CLEC4D]
* FCER1G --- 102385046 [CLEC4D]
* the complex of CARD9 + BCL10 + MALT1/102374052 [MALT1]/102382314 [MALT1] -> the complex of IKBKG + CHUK/IKBKB
* NFKB1 --- RELA
* the complex of NFKB1 + RELA => IL6; IL23A; IL12A/IL12B; 102369595 [IL1B]/112547978 [IL1B]
* NFATC1 group => 102377557 [IL17D]

Genes:
* PIK3CB (102372482): phosphatidylinositol 4,5-bisphosphate 3-kinase catalytic subunit beta isoform isoform X1 [K00922; EC 2.7.1.153]
* PIK3CA (102387818): phosphatidylinositol 4,5-bisphosphate 3-kinase catalytic subunit alpha isoform [K00922; EC 2.7.1.153]
* PIK3CD (102388304): phosphatidylinositol 4,5-bisphosphate 3-kinase catalytic subunit delta isoform isoform X1 [K00922; EC 2.7.1.153]
* 102373345: caspase-1-like isoform X2 [K01370; EC 3.4.22.36]
* CALML6 (102369607): calmodulin-like protein 6 isoform X1 [K02183]
* 102369688: calmodulin-alpha-like [K02183]
* CALM2 (102373272): calmodulin-2 [K02183]
* CALM3 (102374592): calmodulin-3 [K02183]
* CALM1 (102381160): calmodulin-1 [K02183]
* CALML4 (102381186): calmodulin-like protein 4 isoform X1 [K02183]
* NFKB1 (102369946): nuclear factor NF-kappa-B p105 subunit isoform X1 [K02580]
* PIK3R2 (102377899): phosphatidylinositol 3-kinase regulatory subunit beta isoform X1 [K02649]
* 102380057: phosphatidylinositol 3-kinase regulatory subunit gamma [K02649]
* PIK3R1 (102382060): phosphatidylinositol 3-kinase regulatory subunit alpha isoform X1 [K02649]
* HRAS (102380807): GTPase HRas [K02833]
* 102378738: tumor necrosis factor [K03156]
* PPP3CC (102377124): serine/threonine-protein phosphatase 2B catalytic subunit gamma isoform isoform X1 [K04348; EC 3.1.3.16]
* PPP3CB (102382032): serine/threonine-protein phosphatase 2B catalytic subunit beta isoform isoform X1 [K04348; EC 3.1.3.16]
* PPP3CA (102386011): serine/threonine-protein phosphatase 2B catalytic subunit alpha isoform isoform X1 [K04348; EC 3.1.3.16]
* RAF1 (102374398): RAF proto-oncogene serine/threonine-protein kinase isoform X1 [K04366; EC 2.7.11.1]
* 102375250: glycogen synthase kinase-3 alpha-like [K04371; EC 2.7.11.24]
* MAPK1 (102376690): mitogen-activated protein kinase 1 [K04371; EC 2.7.11.24]
* 102384848: caspase-8-like [K04398; EC 3.4.22.61]
* 102385102: caspase-8-like [K04398; EC 3.4.22.61]
* PAK1 (102367767): serine/threonine-protein kinase PAK 1 isoform X1 [K04409; EC 2.7.11.1]
* 102374542: mitogen-activated protein kinase 10 isoform X6 [K04440; EC 2.7.11.24]
* MAPK9 (102376040): mitogen-activated protein kinase 9 isoform X2 [K04440; EC 2.7.11.24]
* MAPK8 (102376154): mitogen-activated protein kinase 8 isoform X1 [K04440; EC 2.7.11.24]
* MAPK12 (102374196): mitogen-activated protein kinase 12 isoform X1 [K04441; EC 2.7.11.24]
* MAPK11 (102375835): mitogen-activated protein kinase 11 [K04441; EC 2.7.11.24]
* MAPK13 (102375954): mitogen-activated protein kinase 13 isoform X1 [K04441; EC 2.7.11.24]
* MAPK14 (102376541): mitogen-activated protein kinase 14 isoform X1 [K04441; EC 2.7.11.24]
* MAPKAPK2 (102383452): MAP kinase-activated protein kinase 2 [K04443; EC 2.7.11.1]
* NFATC1 (102386486): nuclear factor of activated T-cells, cytoplasmic 1 [K04446]
* JUN (102374896): transcription factor AP-1 [K04448]
* AKT1 (102372104): RAC-alpha serine/threonine-protein kinase isoform X1 [K04456; EC 2.7.11.1]
* AKT2 (102388207): RAC-beta serine/threonine-protein kinase [K04456; EC 2.7.11.1]
* AKT3 (102388514): RAC-gamma serine/threonine-protein kinase isoform X2 [K04456; EC 2.7.11.1]
* MAP3K14 (102388858): mitogen-activated protein kinase kinase kinase 14 [K04466; EC 2.7.11.25]
* CHUK (102374729): inhibitor of nuclear factor kappa-B kinase subunit alpha [K04467; EC 2.7.11.10]
* NFKB2 (102373855): nuclear factor NF-kappa-B p100 subunit [K04469]
* RHOA (102377583): transforming protein RhoA [K04513]
* 102383248: transforming protein RhoA-like [K04513]
* 102369595: LOW QUALITY PROTEIN: interleukin-1 beta [K04519]
* 112547978: interleukin-1 beta-like [K04519]
* IRF9 (102386225): interferon regulatory factor 9 [K04693]
* NFKBIA (102381268): NF-kappa-B inhibitor alpha [K04734]
* RELA (102377458): transcription factor p65 [K04735]
* ITPR1 (102379206): inositol 1,4,5-trisphosphate receptor type 1 isoform X2 [K04958]
* 102379727: inositol 1,4,5-trisphosphate receptor type 2 [K04959]
* ITPR3 (102381395): LOW QUALITY PROTEIN: inositol 1,4,5-trisphosphate receptor type 3 [K04960]
* IL6 (102377828): interleukin-6 [K05405]
* IL12A (102368752): interleukin-12 subunit alpha [K05406]
* IL12B (102379831): interleukin-12 subunit beta [K05425]
* IL23A (102378987): interleukin 23 subunit alpha [K05426]
* IL10 (102383212): interleukin 10 [K05443]
* 102377557: interleukin 17D [K05492]
* SRC (102371874): proto-oncogene tyrosine-protein kinase Src isoform X1 [K05704; EC 2.7.10.2]
* SYK (102369846): tyrosine-protein kinase SYK isoform X1 [K05855; EC 2.7.10.2]
* PLCG2 (102378303): 1-phosphatidylinositol 4,5-bisphosphate phosphodiesterase gamma-2 isoform X1 [K05859; EC 3.1.4.11]
* PRKCD (102387772): protein kinase C delta type isoform X1 [K06068; EC 2.7.11.13]
* PPP3R1 (102377091): calcineurin subunit B type 1 [K06268]
* 102368607: hepatic lectin-like isoform X4 [K06563]
* MDM2 (102385768): E3 ubiquitin-protein ligase Mdm2 isoform X1 [K06643; EC 2.3.2.27]
* IKBKB (102377560): inhibitor of nuclear factor kappa-B kinase subunit beta [K07209; EC 2.7.11.10]
* IKBKG (102374662): NF-kappa-B essential modulator [K07210]
* IKBKE (102372815): inhibitor of nuclear factor kappa-B kinase subunit epsilon isoform X1 [K07211; EC 2.7.11.10]
* PTPN11 (102371778): LOW QUALITY PROTEIN: tyrosine-protein phosphatase non-receptor type 11 [K07293; EC 3.1.3.48]
* 102386995: tyrosine-protein phosphatase non-receptor type 11-like [K07293; EC 3.1.3.48]
* BCL10 (102372419): B-cell CLL/lymphoma 10 [K07368]
* 102374052: mucosa-associated lymphoid tissue lymphoma translocation protein 1-like isoform X1 [K07369; EC 3.4.22.-]
* MALT1 (102378200): mucosa-associated lymphoid tissue lymphoma translocation protein 1 [K07369; EC 3.4.22.-]
* 102382314: mucosa-associated lymphoid tissue lymphoma translocation protein 1-like [K07369; EC 3.4.22.-]
* ARHGEF12 (102372630): rho guanine nucleotide exchange factor 12 isoform X2 [K07532]
* KRAS (102373235): GTPase KRas [K07827]
* 112547860: GTPase HRas-like [K07827]
* NRAS (102382019): GTPase NRas [K07828]
* RRAS2 (102371276): ras-related protein R-Ras2 isoform X1 [K07830]
* RRAS (102381265): ras-related protein R-Ras isoform X2 [K07830]
* MRAS (102376534): ras-related protein M-Ras isoform X1 [K07831]
* FCER1G (102368665): high affinity immunoglobulin epsilon receptor subunit gamma [K07983]
* 102369160: ubiquitin carboxyl-terminal hydrolase CYLD-like [K08601; EC 3.4.19.12]
* 102384158: ubiquitin carboxyl-terminal hydrolase CYLD-like [K08601; EC 3.4.19.12]
* CYLD (102388443): ubiquitin carboxyl-terminal hydrolase CYLD isoform X1 [K08601; EC 3.4.19.12]
* PLK3 (102375098): serine/threonine-protein kinase PLK3 [K08862; EC 2.7.11.21]
* RELB (102378000): transcription factor RelB [K09253]
* IRF1 (102373140): interferon regulatory factor 1 isoform X1 [K09444]
* 102385046: C-type lectin domain family 4 member D [K10058]
* 106722716: LOW QUALITY PROTEIN: C-type lectin domain family 6 member A-like [K10059]
* 102369359: C-type lectin domain family 7 member A-like isoform X1 [K10074]
* 102379567: C-type lectin domain family 7 member A-like [K10074]
* 102384537: C-type lectin domain family 7 member A-like [K10074]
* 106722537: natural killer cells antigen CD94-like [K10074]
* 106722538: natural killer cells antigen CD94-like [K10074]
* 106722539: natural killer cells antigen CD94-like isoform X1 [K10074]
* 112548293: C-type lectin domain family 7 member A-like [K10074]
* 112548845: C-type lectin domain family 7 member A-like [K10074]
* 112551376: C-type lectin domain family 7 member A-like [K10074]
* 112551377: C-type lectin domain family 7 member A-like [K10074]
* STAT1 (102374439): signal transducer and activator of transcription 1-alpha/beta [K11220]
* STAT2 (106721797): LOW QUALITY PROTEIN: signal transducer and activator of transcription 2 [K11221]
* PTGS2 (102369126): prostaglandin G/H synthase 2 [K11987; EC 1.14.99.1]
* EGR2 (102388844): E3 SUMO-protein ligase EGR2 [K12496]
* CARD9 (102380379): caspase recruitment domain-containing protein 9 [K12794]
* 102373125: apoptosis-associated speck-like protein containing a CARD [K12799]
* 102383266: NACHT, LRR and PYD domains-containing protein 3-like [K12800]
* LSP1 (102379793): lymphocyte-specific protein 1 [K14957]
* KSR1 (102374278): kinase suppressor of Ras 1 isoform X7 [K14958]
* NFATC2 (102375111): nuclear factor of activated T-cells, cytoplasmic 2 isoform X1 [K17332]
* NFATC3 (102375265): nuclear factor of activated T-cells, cytoplasmic 3 [K17333]
* NFATC4 (102385401): nuclear factor of activated T-cells, cytoplasmic 4 isoform X1 [K17334]
* CCL17 (102375726): C-C motif chemokine 17 [K21083]
* CBLB (102384451): E3 ubiquitin-protein ligase CBL-B isoform X1 [K22517; EC 2.3.2.27]
